Pathway: Flagellar assembly - Mixta gaviniae
KEGG pathway pgz02040
Organism: Mixta gaviniae (Prokaryotes > Bacteria > Enterobacteria > Mixta)
Genes are placed on KEGG's reference pathway by orthology. The organism may not use every step.
Class: Cellular Processes > Cell motility

Genes
* C2E15_00540: flagellar hook-basal body complex protein FliE [K02408]
* C2E15_12890: flagellar hook-basal body complex protein FliE [K02408]
* fliF (C2E15_00545): flagellar basal body M-ring protein FliF [K02409]
* C2E15_12895: flagellar M-ring protein FliF [K02409]
* C2E15_00550: flagellar motor switch protein FliG [K02410]
* C2E15_12900: flagellar motor switch protein FliG [K02410]
* C2E15_00555: flagellar assembly protein FliH [K02411]
* C2E15_12905: flagellar assembly protein FliH [K02411]
* fliI (C2E15_00560): flagellum-specific ATP synthase FliI [K02412; EC 7.4.2.8]
* fliI (C2E15_12910): flagellum-specific ATP synthase FliI [K02412; EC 7.4.2.8]
* fliJ (C2E15_00565): flagellar export protein FliJ [K02413]
* fliJ (C2E15_12915): flagellar biosynthesis chaperone FliJ [K02413]
* C2E15_00570: hypothetical protein [K02414]
* C2E15_12920: flagellar hook-length control protein FliK [K02414]
* C2E15_00575: flagellar basal body-associated protein FliL [K02415]
* C2E15_12925: flagellar basal body-associated protein FliL [K02415]
* C2E15_00580: flagellar motor switch protein FliM [K02416]
* C2E15_12930: flagellar motor switch protein FliM [K02416]
* C2E15_00585: flagellar motor switch protein FliN [K02417]
* C2E15_12935: flagellar motor switch protein FliN [K02417]
* fliO (C2E15_00590): flagellar biosynthetic protein FliO [K02418]
* fliO (C2E15_12940): flagellar biosynthetic protein FliO [K02418]
* fliP (C2E15_00595): flagellar biosynthetic protein FliP [K02419]
* fliP (C2E15_12945): flagellar biosynthetic protein FliP [K02419]
* fliQ (C2E15_00600): flagellar biosynthetic protein FliQ [K02420]
* fliQ (C2E15_12950): flagellar biosynthetic protein FliQ [K02420]
* fliR (C2E15_00605): flagellar biosynthetic protein FliR [K02421]
* fliR (C2E15_12955): flagellar biosynthetic protein FliR [K02421]
* C2E15_00505: flagellar protein FlhE [K03516]
* C2E15_12435: flagellar protein FlhE [K03516]
* flhA (C2E15_00510): flagellar biosynthesis protein FlhA [K02400]
* flhA (C2E15_12440): flagellar biosynthesis protein FlhA [K02400]
* flhB (C2E15_00515): flagellar biosynthesis protein FlhB [K02401]
* flhB (C2E15_12445): flagellar biosynthesis protein FlhB [K02401]
* C2E15_00385: flagella basal body P-ring formation protein FlgA [K02386]
* C2E15_08215: flagellar basal body P-ring formation protein FlgA [K02386]
* C2E15_00390: flagellar basal body rod protein FlgB [K02387]
* C2E15_08220: flagellar basal body rod protein FlgB [K02387]
* flgC (C2E15_00395): flagellar basal body rod protein FlgC [K02388]
* flgC (C2E15_08225): flagellar basal body rod protein FlgC [K02388]
* C2E15_00400: flagellar biosynthesis protein FlgD [K02389]
* C2E15_08230: flagellar hook assembly protein FlgD [K02389]
* C2E15_00405: flagellar hook protein FlgE [K02390]
* flgE (C2E15_08235): flagellar hook protein FlgE [K02390]
* flgF (C2E15_00410): flagellar biosynthesis protein FlgF [K02391]
* flgF (C2E15_08240): flagellar biosynthesis protein FlgF [K02391]
* flgG (C2E15_00415): flagellar basal-body rod protein FlgG [K02392]
* flgG (C2E15_08245): flagellar basal-body rod protein FlgG [K02392]
* C2E15_00420: flagellar basal body L-ring protein FlgH [K02393]
* C2E15_08250: flagellar basal body L-ring protein FlgH [K02393]
* flgI (C2E15_00425): flagellar biosynthesis protein FlgA [K02394]
* flgI (C2E15_08255): flagellar biosynthesis protein FlgA [K02394]
* flgJ (C2E15_00430): flagellar assembly peptidoglycan hydrolase FlgJ [K02395]
* flgJ (C2E15_08260): flagellar assembly peptidoglycan hydrolase FlgJ [K02395]
* C2E15_00435: flagellar hook-associated protein FlgK [K02396]
* C2E15_08265: flagellar hook-associated protein FlgK [K02396]
* flgL (C2E15_00440): flagellar hook-associated protein 3 [K02397]
* flgL (C2E15_08270): flagellar hook-filament junction protein FlgL [K02397]
* C2E15_00485: flagellin FliC [K02406]
* C2E15_12775: flagellin FliC [K02406]
* C2E15_12780: flagellin FliC [K02406]
* C2E15_18730: flagellin [K02406]
* C2E15_00490: flagellar cap protein [K02407]
* C2E15_12785: flagellar filament capping protein FliD [K02407]
* fliS (C2E15_00495): flagellar export chaperone FliS [K02422]
* fliS (C2E15_12790): flagellar protein FliS [K02422]
* C2E15_00500: flagellar protein FliT [K02423]
* C2E15_12795: flagella biosynthesis regulatory protein FliT [K02423]
* motA (C2E15_00465): flagellar motor stator protein MotA [K02556]
* motA (C2E15_12500): flagellar motor stator protein MotA [K02556]
* C2E15_00470: motility protein MotB [K02557]
* C2E15_12495: motility protein MotB [K02557]
* flgM (C2E15_00380): flagellar biosynthesis anti-sigma factor FlgM [K02398]
* C2E15_08210: anti-sigma-28 factor FlgM [K02398]
* C2E15_00375: hypothetical protein [K02399]
* C2E15_08205: flagellar biosynthesis protein FlgN [K02399]
* C2E15_12730: cystine ABC transporter substrate-binding protein [K02424]
* C2E15_12740: flagellar regulatory protein FliZ [K02425]
* C2E15_17935: RNA polymerase sigma factor RpoD [K03086]
* C2E15_00455: flagellar transcriptional regulator FlhD [K02403]
* C2E15_12510: flagellar transcriptional regulator FlhD [K02403]
* C2E15_00460: flagellar transcriptional regulator FlhC [K02402]
* C2E15_12505: flagellar transcriptional regulator FlhC [K02402]
* C2E15_02575: RNA polymerase factor sigma-54 [K03092]
* fliA (C2E15_00450): RNA polymerase sigma factor FliA [K02405]
* fliA (C2E15_12745): RNA polymerase sigma factor FliA [K02405]
